IMP biosynthesis via salvage pathway in Saccharomyces kudriavzevii IFO 1802

Class: Purine metabolism. Proteins placed by automatic annotation (unreviewed entries).

Other members. Genes: YML035C (SKUD_195705, J8THH8)
